CTP biosynthesis via de novo pathway in Aspergillus heteromorphus CBS 117.55

Class: Pyrimidine metabolism. Proteins placed by automatic annotation (unreviewed entries).

Sub-pathway: CTP from UDP
Step 2 of 2: CTP synthase (glutamine hydrolyzing) (EC 6.3.4.2). Genes: BO70DRAFT_363745 (A0A317VP76)
  UTP + L-glutamine + ATP + H2O = CTP + L-glutamate + ADP + phosphate + 2 H(+) [RHEA:26426]
